A KEGG organism pathway
Organism: Hymenobacter nivis (Prokaryotes > Bacteria > Bacteroidota > Hymenobacter)
Genes are placed on KEGG's reference pathway by orthology. The organism may not use every step.
Only part of this genome's gene assignments is listed here.

[Reactions]
- L-Tryptophan => L-Formylkynurenine. L-Tryptophan + Oxygen <=> L-Formylkynurenine (R00678, EC 1.13.11.11). Catalysed by tryptophan 2,3-dioxygenase: DDQ68_02950.
- L-Formylkynurenine => L-Kynurenine. L-Formylkynurenine + H2O <=> Formate + L-Kynurenine (R01959, EC 3.5.1.9). Catalysed by arylformamidase: DDQ68_07900.
- 3-Hydroxy-L-kynurenine => 3-Hydroxyanthranilate. 3-Hydroxy-L-kynurenine + H2O <=> 3-Hydroxyanthranilate + L-Alanine (R02668, EC 3.7.1.3). Catalysed by kynureninase: kynU (DDQ68_14385).
- 3-Hydroxyanthranilate => Cinnavalininate. 2 3-Hydroxyanthranilate + 4 Oxygen <=> Cinnavalininate + 2 Superoxide + 2 Hydrogen peroxide + 2 H+ (R02670, EC 1.11.1.21). Catalysed by catalase-peroxidase: katG (DDQ68_06850), katG (DDQ68_19795), katG (DDQ68_21840).
- Indole-3-acetaldehyde => Indole-3-acetate. Indole-3-acetaldehyde + NAD+ + H2O <=> Indole-3-acetate + NADH + H+ (R02678, EC 1.2.1.3). Catalysed by aldehyde dehydrogenase (NAD+): DDQ68_17815.
- (Indol-3-yl)acetamide => Indole-3-acetate. (Indol-3-yl)acetamide + H2O <=> Indole-3-acetate + Ammonia (R03096, EC 3.5.1.4). Catalysed by amidase: DDQ68_10275.
- L-Formylkynurenine => Formylanthranilate. L-Formylkynurenine + H2O <=> Formylanthranilate + L-Alanine (R03936, EC 3.7.1.3). Catalysed by kynureninase: kynU.
- Formylanthranilate => Anthranilate. Formylanthranilate + H2O <=> Formate + Anthranilate (R00988, EC 3.5.1.9). Catalysed by arylformamidase: DDQ68_07900.
- L-Kynurenine => Anthranilate. L-Kynurenine + H2O <=> Anthranilate + L-Alanine (R00987, EC 3.7.1.3). Catalysed by kynureninase: kynU.
- 3-Hydroxykynurenamine => 4,8-Dihydroxyquinoline. 3-Hydroxykynurenamine + Oxygen <=> 4,8-Dihydroxyquinoline + Ammonia + Hydrogen peroxide (R04907, EC 1.4.3.4). Catalysed by monoamine oxidase: DDQ68_05880.
- 2-Oxoadipate => Glutaryl-CoA. 2-Oxoadipate + CoA + NAD+ <=> Glutaryl-CoA + CO2 + NADH + H+ (R01933, EC 1.2.1.-). Catalysed by dihydrolipoyl dehydrogenase: lpdA (DDQ68_17415), lpdA (DDQ68_21390); 2-oxoglutarate dehydrogenase E2 component (dihydrolipoamide succinyltransferase): DDQ68_03655, DDQ68_17400.
- Glutaryl-CoA => Crotonoyl-CoA. Glutaryl-CoA + Electron-transferring flavoprotein <=> Crotonoyl-CoA + Reduced electron-transferring flavoprotein + CO2 (R02488, EC 1.3.8.6). Catalysed by glutaryl-CoA dehydrogenase: DDQ68_12055.
- Acetoacetyl-CoA => Acetyl-CoA. 2 Acetyl-CoA <=> CoA + Acetoacetyl-CoA (R00238, EC 2.3.1.9). Catalysed by acetyl-CoA C-acetyltransferase: DDQ68_02375.
- 5-Hydroxy-N-formylkynurenine => 5-Hydroxykynurenine. 5-Hydroxy-N-formylkynurenine + H2O <=> 5-Hydroxykynurenine + Formate (R04911, EC 3.5.1.9). Catalysed by arylformamidase: DDQ68_07900.
- 5-Hydroxykynurenamine => 4,6-Dihydroxyquinoline. 5-Hydroxykynurenamine + H2O + Oxygen <=> 4,6-Dihydroxyquinoline + Ammonia + Hydrogen peroxide + H2O (R04908, EC 1.4.3.4). Catalysed by monoamine oxidase: DDQ68_05880.
- Serotonin => 5-Hydroxyindoleacetaldehyde. Serotonin + H2O + Oxygen <=> 5-Hydroxyindoleacetaldehyde + Ammonia + Hydrogen peroxide (R02908, EC 1.4.3.4). Catalysed by monoamine oxidase: DDQ68_05880.
- 5-Hydroxyindoleacetaldehyde => 5-Hydroxyindoleacetate. 5-Hydroxyindoleacetaldehyde + NAD+ + H2O <=> 5-Hydroxyindoleacetate + H+ + NADH (R04903, EC 1.2.1.3). Catalysed by aldehyde dehydrogenase (NAD+): DDQ68_17815.
- Tryptamine => Indole-3-acetaldehyde. Tryptamine + H2O + Oxygen <=> Indole-3-acetaldehyde + Ammonia + Hydrogen peroxide (R02173, EC 1.4.3.4). Catalysed by monoamine oxidase: DDQ68_05880.

Name of this pathway: Tryptophan metabolism - Hymenobacter nivis
KEGG pathway hnv00380
Class: Metabolism > Amino acid metabolism

[Modules complete in this genome]
- NAD biosynthesis, tryptophan => quinolinate => NAD (M00912)
